Protein lipoylation via endogenous pathway in Callosobruchus maculatus

Class: Protein modification. Proteins placed by automatic annotation (unreviewed entries).

Sub-pathway: protein N(6)-(lipoyl)lysine from octanoyl-[acyl-carrier-protein]
Step 1 of 2: lipoyl(octanoyl) transferase (EC 2.3.1.181). Genes: CALMAC_LOCUS9376 (A0A653CIF0)
  octanoyl-[ACP] + L-lysyl-[protein] = N(6)-octanoyl-L-lysyl-[protein] + holo-[ACP] + H(+) [RHEA:17665]
Step 2 of 2: lipoyl synthase (EC 2.8.1.8). Genes: CALMAC_LOCUS5078 (A0A653C0Q5)
  [[Fe-S] cluster scaffold protein carrying a second [4Fe-4S](2+) cluster] + N(6)-octanoyl-L-lysyl-[protein] + 2 oxidized [2Fe-2S]-[ferredoxin] + 2 S-adenosyl-L-methionine + 4 H(+) = [[Fe-S] cluster scaffold protein] + N(6)-[(R)-dihydrolipoyl]-L-lysyl-[protein] + 4 Fe(3+) + 2 hydrogen sulfide + 2 5'-deoxyadenosine + 2 L-methionine + 2 reduced [2Fe-2S]-[ferredoxin] [RHEA:16585]
